Cationic antimicrobial peptide (CAMP) resistance - Endosymbiont 'TC1' of Trimyema compressum
KEGG pathway ett01503
Organism: Endosymbiont 'TC1' of Trimyema compressum (Prokaryotes > Bacteria > other Bacillota > unclassified Bacillota)
Derived from the reference map by orthology, which does not show that the pathway is active here.
Only part of this genome's gene assignments is listed here.
Class: Human Diseases > Drug resistance: antimicrobial

Cationic antimicrobial peptides (CAMPs) play an important role in host defense against microbial infection and are key components of the innate immune response. These are found among all classes of life ranging from prokaryotes to humans. In addition to the natural peptides, thousands of synthetic variants have been produced. CAMPs weaken the integrity of the bacterial inner and outer membranes and subsequently kill bacterial cells. On the other hand, bacteria have developed a number of mechanisms against CAMPs. These resistance mechanisms include decreased affinity to CAMPs by substitution of anionic cell surface constituents with cationic molecules; biosynthesis and crosslinking of cell envelope components; external trapping mechanisms that bind or neutralize the CAMPs by direct secretion of proteins, or the release of CAMPs binding molecules from the host cell surface; membrane efflux pumps; and production of peptidases.

[Genes]
* AZF37_08020: hypothetical protein [K01448; EC 3.5.1.28]
* AZF37_09705: hypothetical protein [K01448; EC 3.5.1.28]
* AZF37_07655: hypothetical protein [K04771; EC 3.4.21.107]
